Pathway: C5-Branched dibasic acid metabolism - Hypericibacter adhaerens
KEGG pathway hadh00660
Organism: Hypericibacter adhaerens (Prokaryotes > Bacteria > Alphaproteobacteria > Hypericibacter)
Derived from the reference map by orthology, which does not show that the pathway is active here.
Class: Metabolism > Carbohydrate metabolism

Isoleucine biosynthesis, pyruvate => 2-oxobutanoate (module M00535, partly present):
1. Pyruvate => (R)-2-Methylmalate. Reaction R07399. No gene is listed for this step.
2. (R)-2-Methylmalate <=> 2-Methylmaleate. (R)-2-Methylmalate <=> 2-Methylmaleate + H2O (R03896, EC 4.2.1.35). Catalysed by 3-isopropylmalate/(R)-2-methylmalate dehydratase large subunit: leuC (FRZ61_47390); 3-isopropylmalate/(R)-2-methylmalate dehydratase small subunit: leuD (FRZ61_47330).
3. 2-Methylmaleate <=> D-erythro-3-Methylmalate. 2-Methylmaleate + H2O <=> D-erythro-3-Methylmalate (R03898, EC 4.2.1.35). Catalysed by 3-isopropylmalate/(R)-2-methylmalate dehydratase large subunit: leuC; 3-isopropylmalate/(R)-2-methylmalate dehydratase small subunit: leuD.
4. D-erythro-3-Methylmalate <=> 2-Oxobutanoate. 2-Oxobutanoate + CO2 + NADH + H+ <=> D-erythro-3-Methylmalate + NAD+ (R00994, EC 1.1.1.85). Catalysed by 3-isopropylmalate dehydrogenase: leuB (FRZ61_45670), leuB (FRZ61_47320).

Further reactions:
* Pyruvate => (S)-2-Acetolactate. (S)-2-Acetolactate + CO2 <=> 2 Pyruvate (R00226, EC 2.2.1.6). Catalysed by acetolactate synthase I/II/III large subunit: FRZ61_09070, FRZ61_12170, FRZ61_18740, FRZ61_40730; acetolactate synthase I/III small subunit: ilvH (FRZ61_12180).
* Propanoyl-CoA + Glyoxylate <=> L-erythro-3-Methylmalyl-CoA (R00934, EC 4.1.3.24). Catalysed by malyl-CoA/(S)-citramalyl-CoA lyase: FRZ61_42590, FRZ61_45950.
* L-erythro-3-Methylmalyl-CoA <=> 2-Methylfumaryl-CoA. L-erythro-3-Methylmalyl-CoA <=> 2-Methylfumaryl-CoA + H2O (R05076, EC 4.2.1.148). Catalysed by 2-methylfumaryl-CoA hydratase: mch (FRZ61_47240).
* Itaconate <=> Itaconyl-CoA. ATP + Itaconate + CoA <=> ADP + Orthophosphate + Itaconyl-CoA (R02404, EC 6.2.1.5). Catalysed by succinyl-CoA synthetase alpha subunit: FRZ61_47060, FRZ61_51970; succinyl-CoA synthetase beta subunit: sucC (FRZ61_47070), sucC (FRZ61_51960).
* Itaconyl-CoA <=> Itaconate. Succinyl-CoA + Itaconate <=> Succinate + Itaconyl-CoA (R02407, EC 2.8.3.-). Catalysed by itaconate CoA-transferase: FRZ61_08580.
* (3S)-Citramalyl-CoA <=> Pyruvate. (3S)-Citramalyl-CoA <=> Acetyl-CoA + Pyruvate (R00237, EC 4.1.3.25). Catalysed by malyl-CoA/(S)-citramalyl-CoA lyase: FRZ61_42590, FRZ61_45950.
* (3S)-Citramalyl-CoA <=> Itaconyl-CoA. (3S)-Citramalyl-CoA <=> Itaconyl-CoA + H2O (R02491, EC 4.2.1.56). Catalysed by itaconyl-CoA hydratase: FRZ61_45880.
* (S)-2-Methylmalate <=> (3S)-Citramalyl-CoA. Succinyl-CoA + (S)-2-Methylmalate <=> Succinate + (3S)-Citramalyl-CoA (R03154, EC 2.8.3.22). Catalysed by itaconate CoA-transferase: FRZ61_08580.
